# External stimuli response > pathogen > effector-triggered immunity (ETI) network > EDS1-PAD4/SAG101 signalling heterodimers > component PAD4

Organism: Fragaria vesca
Source: MapMan bin assignment (PLAZA 5.0)

Genes assigned to this bin (1):
- FvH4_1g24940

Identifier: 26.9.2.4.2
Parent bin: External stimuli response > pathogen > effector-triggered immunity (ETI) network > EDS1-PAD4/SAG101 signalling heterodimers
